Organism: Aliirhizobium smilacinae. Proteins placed by automatic annotation (unreviewed entries).

Sub-pathway: L-cysteine from L-serine
Step 1 of 2: serine O-acetyltransferase (EC 2.3.1.30). Genes: cysE (FHP24_19125, A0A5C4XFT0)
  L-serine + acetyl-CoA = O-acetyl-L-serine + CoA [RHEA:24560]

Pathway: L-cysteine biosynthesis (amino-acid biosynthesis) in Aliirhizobium smilacinae.
